Organism: Glomus cerebriforme. Proteins placed by automatic annotation (unreviewed entries).

Sub-pathway: chorismate from D-erythrose 4-phosphate and phosphoenolpyruvate
Step 1 of 7: 3-deoxy-7-phosphoheptulonate synthase (EC 2.5.1.54). Genes: C1645_686371 (A0A397TS66)
  D-erythrose 4-phosphate + phosphoenolpyruvate + H2O = 7-phospho-2-dehydro-3-deoxy-D-arabino-heptonate + phosphate [RHEA:14717]
Step 6 of 7: 3-phosphoshikimate 1-carboxyvinyltransferase (EC 2.5.1.19); 3-dehydroquinate synthase (EC 4.2.3.4); 3-dehydroquinate dehydratase (EC 4.2.1.10); shikimate dehydrogenase (NADP(+)) (EC 1.1.1.25); shikimate kinase (EC 2.7.1.71). Genes: C1645_822575 (A0A397SYF5)
  3-phosphoshikimate + phosphoenolpyruvate = 5-O-(1-carboxyvinyl)-3-phosphoshikimate + phosphate [RHEA:21256]
  7-phospho-2-dehydro-3-deoxy-D-arabino-heptonate = 3-dehydroquinate + phosphate [RHEA:21968]
  3-dehydroquinate = 3-dehydroshikimate + H2O [RHEA:21096]
  shikimate + NADP(+) = 3-dehydroshikimate + NADPH + H(+) [RHEA:17737]
  shikimate + ATP = 3-phosphoshikimate + ADP + H(+) [RHEA:13121]
Step 7 of 7: chorismate synthase (EC 4.2.3.5). Genes: C1645_785335 (A0A397SIR2)
  5-O-(1-carboxyvinyl)-3-phosphoshikimate = chorismate + phosphate [RHEA:21020]

Pathway: chorismate biosynthesis (metabolic intermediate biosynthesis) in Glomus cerebriforme.
